MapMan bin: Carbohydrate metabolism > oxidative pentose phosphate pathway > non-oxidative phase
Species: Cyanidioschyzon merolae
Database: MapMan bin assignment (Mercator4 X4, Ensembl Plants 39)
Identifier: 3.10.2
Parent bin: Carbohydrate metabolism > oxidative pentose phosphate pathway
Child terms with annotated genes: Carbohydrate metabolism > oxidative pentose phosphate pathway > non-oxidative phase > ribose 5-phosphate isomerase (1); Carbohydrate metabolism > oxidative pentose phosphate pathway > non-oxidative phase > ribulose-phosphate 3-epimerase (1); Carbohydrate metabolism > oxidative pentose phosphate pathway > non-oxidative phase > transketolase (2)

Carbohydrate metabolism > oxidative pentose phosphate pathway > non-oxidative phase > ribose 5-phosphate isomerase (1):
CYME_CMO291C

Carbohydrate metabolism > oxidative pentose phosphate pathway > non-oxidative phase > ribulose-phosphate 3-epimerase (1):
- CYME_CMO229C (ribulose-5-phosphate 3-epimerase)

Carbohydrate metabolism > oxidative pentose phosphate pathway > non-oxidative phase > transketolase (2):
- CMO128C
- CYME_CMO121C (transketolase)
